Type I diabetes mellitus - Ovis canadensis (bighorn sheep)
KEGG pathway ocan04940
Organism: Ovis canadensis (bighorn sheep) (Eukaryotes > Animals > Mammals > Artiodactyla)
Projected from a reference pathway through KEGG orthologs, so not all of it need apply to this organism.
Only part of this genome's gene assignments is listed here.
Class: Human Diseases > Endocrine and metabolic disease

Type I diabetes mellitus is a disease that results from autoimmune destruction of the insulin-producing beta-cells. Certain beta-cell proteins act as autoantigens after being processed by antigen-presenting cell (APC), such as macrophages and dendritic cells, and presented in a complex with MHC-II molecules on the surface of the APC. Then immunogenic signals from APC activate CD4+ T cells, predominantly of the Th1 subset. Antigen-activated Th1 cells produce IL-2 and IFNgamma. They activate macrophages and cytotoxic CD8+ T cells, and these effector cells may kill islet beta-cells by one or both of two types of mechanisms: (1) direct interactions of antigen-specific cytotoxic T cells with a beta-cell autoantigen-MHC-I complex on the beta-cell, and (2) non-specific inflammatory mediators, such as free radicals/oxidants and cytokines (IL-1, TNFalpha, TNFbeta, IFNgamma). Type I diabetes is a polygenic disease. One of the principle determining genetic factors in diabetes incidence is the inheritance of mutant MHC-II alleles. Another plausible candidate gene is the insulin gene.

## Interactions and regulation (reference wiring, genes placed by orthology)
* CD86 activates CD28.
* FASLG activates FAS.

## Genes
* GAD2 (138417840): glutamate decarboxylase [K01580; EC 4.1.1.15]
* 138428350: glutamate decarboxylase [K01580; EC 4.1.1.15]
* GAD1 (138434676): glutamate decarboxylase [K01580; EC 4.1.1.15]
* TNF (138425411): tumor necrosis factor superfamily, member 2 [K03156]
* HSPD1 (138434074): chaperonin GroEL [K04077; EC 5.6.1.7]
* FASLG (138416478): tumor necrosis factor ligand superfamily member 6 [K04389]
* FAS (138427847): tumor necrosis factor receptor superfamily member 6 [K04390]
* IL1B (138435556): interleukin 1 beta [K04519]
* INS (138426841): insulin [K04526]
* IFNG (138438234): interferon gamma [K04687]
* IL12A (138435561): interleukin 12A [K05406]
* CD86 (138421522): CD86 antigen [K05413]
* IL12B (138441473): interleukin 12B [K05425]
* IL2 (138422502): interleukin 2 [K05429]
* CD28 (138434138): CD28 antigen [K06470]
* PRF1 (138430367): perforin 1 [K07818]
